Organism: Clostridium bovifaecis. Proteins placed by automatic annotation (unreviewed entries).

Other members. Genes: efp (GOM49_08595, A0A6I6ERU8)

Pathway: polypeptide chain elongation (protein biosynthesis) in Clostridium bovifaecis.
